One subsystem of 93222.14 (emmamglass/ProbioticsAndWomensHealth), a genome-scale metabolic model of Pandoraea sputorum: 27 reactions and 43 genes.
The model file names no subsystems; reactions are grouped by the subsystem or pathway that their identifiers have in BiGG, VMH, KEGG or MetaCyc, so a group may be only a fragment of its pathway.
Identifiers like pspu:NA29_22275 are KEGG genes, often of other species, which seem to stand in for this genome's matching genes.

reaction | equation | compartment | EC | gene rule | PMID
5,5'-dehydrodivanillate,NADPH:oxygen oxidoreductase (demethylating) | 2,2'-dihydroxy-3,3'-dimethoxy-5,5'-dicarboxybiphenyl + NADPH + O2 + H+ -> 2,2',3-Trihydroxy-3'-methoxy-5,5'-dicarboxybiphenyl + Formaldehyde + H2O + NADP | cytosol | - | pspu:NA29_22275 or pspu:NA29_21455 | -
Acylamide aminohydrolase | Benzamide + H2O -> NH3 + Benzoate | cytosol | 3.5.1.4 | pspu:NA29_15270 or pspu:NA29_08535 or ppk:U875_11445 or lagg:B0E33_10030 or vei:Veis_0353 or pspu:NA29_12985 or pspu:NA29_10220 | -
Nitrile aminohydrolase | Cyanobenzene + 2 H2O <-> NH3 + Benzoate | cytosol | 3.5.5.1 | dar:Daro_3329 | -
vanillin:NAD oxidoreductase | Vanillin + H2O + NAD <-> Vanillate + NADH + 2 H+ | cytosol | 1.2.1.67 | pspu:NA29_22955 or pstg:E8M01_18255 or phr:C6569_00880 | -
vanillate:oxygen oxidoreductase (demethylating) | NADH + O2 + H+ + Vanillate -> H2O + NAD + Formaldehyde + Protocatechuate | cytosol | 1.14.13.82 | csa:Csal_0343 or lcp:LC55x_5412 or pspu:NA29_05490 or tak:Tharo_2223 or pspu:NA29_05485 or mdn:JT25_003365 or azr:CJ010_15660 | -
nitrosobenzene:NADP+ oxidoreductase | Nitrobenzol + NADPH + H+ <-> Nitrosobenzene + H2O + NADP | cytosol | 1.7.1.- | ag:AAK26512 | -
hydroxylaminobenzene:NADP+ oxidoreductase | NADPH + H+ + Nitrosobenzene <-> N-Hydroxyarylamine + NADP | cytosol | 1.7.1.- | ag:AAK26512 | -
3-O-methylgallate:oxygen 3,4-oxidoreductase (decyclizing) | 3-O-Methylgallate + O2 -> (2Z,4Z)-2-hydroxy-4-(2-methoxy-2-oxoethylidene)pent-2-enedioate + H+ | cytosol | 1.13.11.- | pox:MB84_08055 or ssy:SLG_19030 | -
Benzoyl phosphate phosphohydrolase | Benzoyl phosphate + H2O -> Phosphate + H+ + Benzoate | cytosol | 3.6.1.7 | pspu:NA29_14735 or pspu:NA29_01805 | -
4-[2-(5-carboxy-2-hydroxy-3-methoxyphenyl)-2-oxoethylidene]-2-hydroxy-2-pentenedioate 5-carboxy-2-hydroxy-3-methoxybenzoylhydrolase | (2E,4E)-4-[2-(5-carboxylato-2-hydroxy-3-methoxyphenyl)-2-oxoethylidene]-2-hydroxypent-2-enedioate + H2O -> 4-Hydroxy-5-methoxy-1,3-benzenedicarboxylate + 4-Methylene-2-oxoglutarate + H+ | cytosol | - | pspu:NA29_21440 | -
(S)-2-Hydroxy-2-Phenylacetate:Acceptor 2-Oxidoreductase | (S)-Mandelate + FMN <-> Benzoylformate + FMNH2 | cytosol | 1.1.99.31 | pspu:NA29_21610 or bhm:D558_0941 | -
Benzoylformate Carboxy-Lyase (Benzaldehyde-Forming) | Benzoylformate + H+ -> CO2 + Benzaldehyde | cytosol | 4.1.1.7 | pspu:NA29_05470 | -
Nitrobenzene 1,2-Dioxygenase | O2 + 2 H+ + Nitrobenzol <-> Nitrite + Catechol | cytosol | 1.14.-.- | pspu:NA29_24095 or pspu:NA29_24080 | -
Anthranilate,Nadh:Oxygen Oxidoreductase (1,2-Hydroxylating, Deaminating, Decarboxylating) | Anthranilate + NADH + O2 + 3 H+ -> NAD + CO2 + NH3 + Catechol | cytosol | 1.14.12.1 | pspu:NA29_13020 or pspu:NA29_13015 | -
Anthranilate,Nadph:Oxygen Oxidoreductase (1,2-Hydroxylating, Deaminating, Decarboxylating) | NADPH + O2 + 3 H+ + Anthranilate -> NADP + CO2 + NH3 + Catechol | cytosol | 1.14.12.1 | pspu:NA29_13020 or pspu:NA29_13015 | -
rxn07627 | Thiobenzamide + NADPH + O2 + H+ <-> Thiobenzamide S-oxide + H2O + NADP | cytosol | 1.14.13.- | pspu:NA29_18300 | -
rxn07628 | Thiobenzamide S-oxide + NADPH + O2 + H+ <-> Thiobenzamide S,S-dioxide + H2O + NADP | cytosol | 1.14.13.- | pspu:NA29_18300 | -
Anthranilate:CoA ligase (AMP-forming) | ATP + CoA + Anthranilate -> Anthranilyl-CoA + PPi + AMP + H+ | cytosol | 6.2.1.32 | pspu:NA29_11425 | -
anthranilyl-CoA,NADH:oxygen oxidoreductase (de-aromatizing) | Anthranilyl-CoA + 2 NADPH + O2 + 2 H+ -> 2-Amino-5-oxo-cyclohex-1-enecarboxy-CoA + H2O + 2 NADP | cytosol | 1.14.13.40 | mmm:W7S_08110 or mrm:A7982_12512 or pspu:NA29_11405 | -
anthranilyl-CoA,NADH:oxygen oxidoreductase (de-aromatizing) | 2 NADH + O2 + 2 H+ + Anthranilyl-CoA -> 2-Amino-5-oxo-cyclohex-1-enecarboxy-CoA + H2O + 2 NAD | cytosol | 1.14.13.40 | mmm:W7S_08110 or mrm:A7982_12512 or pspu:NA29_11405 | -
4-nitrophenol,NADH:oxygen oxidoreductase (2-hydroxylating) | PNP + NADH + O2 + H+ <-> 4-Nitrocatechol + H2O + NAD | cytosol | 1.14.13.29 | rxy:Rxyl_1858 | -
rxn07541 | o-Nitrobenzoate + 2 NADPH + 2 H+ <-> o-Hydroxylaminobenzoate + H2O + 2 NADP | cytosol | 1.7.1.- | ag:BAF56676 | -
rxn07544 | o-Hydroxylaminobenzoate -> 3-Hydroxyanthranilate | cytosol | 5.4.99.- | ag:BAF56677 | -
3-O-Methylgallate:oxygen 4,5-oxidoreductase (decyclizing) | O2 + 3-O-Methylgallate -> H+ + Methanol + 2-Pyrone-4,6-dicarboxylate | cytosol | 1.13.11.8 | pstg:E8M01_02555 | -
Gallate:Oxygen Oxidoreductase | O2 + Gallate -> 2 H+ + 4-Oxalomesaconate | cytosol | 1.13.11.57 | pstg:E8M01_02555 | -
4-Hydroxybenzoate Carboxy-Lyase (Phenol-Forming) | 4-Hydroxybenzoate + H+ -> Phenol + CO2 | cytosol | 4.1.1.61 | pspu:NA29_01730 | -
4-Hydroxybenzoylformate carboxy-lyase | 4-Hydroxybenzoylformate + H+ -> CO2 + p-Hydroxybenzaldehyde | cytosol | 4.1.1.7 | pspu:NA29_05470 | -

Genes: pspu:NA29_22275, pspu:NA29_21455, pspu:NA29_15270, pspu:NA29_08535, ppk:U875_11445, lagg:B0E33_10030, vei:Veis_0353, pspu:NA29_12985, pspu:NA29_10220, pspu:NA29_22955, pstg:E8M01_18255, phr:C6569_00880, csa:Csal_0343, lcp:LC55x_5412, pspu:NA29_05490, tak:Tharo_2223, pspu:NA29_05485, mdn:JT25_003365, azr:CJ010_15660, ag:AAK26512, pox:MB84_08055, ssy:SLG_19030, ag:BAF56677, pspu:NA29_14735, pspu:NA29_01805, pspu:NA29_21440, pspu:NA29_21610, bhm:D558_0941, pspu:NA29_24095, pspu:NA29_24080, mmm:W7S_08110, mrm:A7982_12512, pspu:NA29_11405, dar:Daro_3329, pspu:NA29_13020, pspu:NA29_13015, pspu:NA29_18300, pspu:NA29_11425, rxy:Rxyl_1858, ag:BAF56676, pstg:E8M01_02555, pspu:NA29_01730, pspu:NA29_05470

Subsystem: Aminobenzoate degradation